Proline degradation in Sulfodiicoccus acidiphilus HS-1

Genome GCF_003967175.1 (Crenarchaeota); 1 of 2 orthologous groups present.

- AdhE, Succinate-semialdehyde dehydrogenase (COG1012; EC 1.2.1.16): HS1genome_RS03225 (WP_126449594.1, 488 aa), HS1genome_RS08195 (WP_126450358.1, 482 aa), HS1genome_RS10825 (WP_126451064.1, 442 aa)
Not found in this genome: PutA (COG0506)
